Photosynthesis > photophosphorylation > photosystem II > assembly > psbA-translation activator (HCF173)
Citrus clementina, MapMan bin assignment (PLAZA 5.0)

Identifier: 1.1.1.3.19
Parent bin: Photosynthesis > photophosphorylation > photosystem II > assembly

Genes assigned to this bin (1):
- LOC18033685 (uncharacterized LOC18033685)
